A KEGG organism pathway
Organism: Thermococcus siculi (Prokaryotes > Archaea > Methanobacteriota > Thermococcus)
The steps and any description are KEGG's general ones. This genome's genes are matched to them by orthology.

Genes:
A3L11_09645: hypothetical protein [K20276]
A3L11_00965: DNA-binding protein [K02035]
A3L11_03200: peptide ABC transporter substrate-binding protein [K02035]
A3L11_03390: hypothetical protein [K02035]
A3L11_07830: hypothetical protein [K02035]
A3L11_08000: DNA-binding protein [K02035]
A3L11_00970: peptide ABC transporter permease [K02033]
A3L11_03205: peptide ABC transporter permease [K02033]
A3L11_08005: peptide ABC transporter permease [K02033]
A3L11_00975: peptide ABC transporter permease [K02034]
A3L11_03210: peptide transporter [K02034]
A3L11_08010: peptide ABC transporter permease [K02034]
A3L11_00980: dipeptide/oligopeptide/nickel ABC transporter ATP-binding protein [K02031]
A3L11_03215: dipeptide/oligopeptide/nickel ABC transporter ATP-binding protein [K02031]
A3L11_08015: dipeptide/oligopeptide/nickel ABC transporter ATP-binding protein [K02031]
A3L11_00985: oligopeptide ABC transporter ATP-binding protein [K02032]
A3L11_03220: oligopeptide ABC transporter ATP-binding protein [K02032]
A3L11_08020: peptide ABC transporter [K02032]
A3L11_04900: preprotein translocase subunit SecY [K03076]
A3L11_07670: signal recognition particle-docking protein FtsY [K03110]
A3L11_05070: signal recognition particle [K03106; EC 3.6.5.4]

The pathway described above: Quorum sensing - Thermococcus siculi
KEGG pathway tsl02024
Class: Cellular Processes > Cellular community - prokaryotes

Quorum sensing (QS) is a regulatory system that allows bacteria to share information about cell density and adjust gene expression accordingly. All QS bacteria produce and release chemical signal molecules called autoinducers (AIs) that increase in concentration as a function of cell density. The most commonly studied AIs belong to one of the following three categories: acylated homoserine lactones, also referred to as AI-1, used by Gram-negative bacteria; peptide signals, used by Gram-positive bacteria; and AI-2, used by both Gram-negative and Gram-positive bacteria. QS can be divided into at least 4 steps: production of AIs by the bacterial cell; release of AIs, either actively or passively, into the surrounding environment; recognition of AIs by specific receptors; and leading to changes in gene regulation once they exceed a threshold concentration. The processes controlled by QS include virulence, competence, conjugation, antibiotic production, motility, sporulation, and biofilm formation.
